Phytohormone action > brassinosteroid > perception and signal transduction > receptor complex > receptor kinase inhibitor (BKI)
Arabidopsis thaliana, MapMan bin assignment (PLAZA 5.0)

Identifier: 11.3.2.1.3
Parent bin: Phytohormone action > brassinosteroid > perception and signal transduction > receptor complex

Genes assigned to this bin (1):
- BKI1 (BRI1 kinase inhibitor 1)
